L-histidine biosynthesis in Neolewinella litorea

Class: Amino-acid biosynthesis. Proteins placed by automatic annotation (unreviewed entries).

Sub-pathway: L-histidine from 5-phospho-alpha-D-ribose 1-diphosphate
Step 1 of 9: ATP phosphoribosyltransferase (EC 2.4.2.17). Genes: hisG (E4021_12050, A0A4S4NKJ7)
  1-(5-phospho-beta-D-ribosyl)-ATP + diphosphate = 5-phospho-alpha-D-ribose 1-diphosphate + ATP [RHEA:18473]
Step 3 of 9: phosphoribosyl-AMP cyclohydrolase (EC 3.5.4.19); phosphoribosyl-ATP diphosphatase (EC 3.6.1.31). Genes: hisI (E4021_13970, A0A4S4NDE4)
  1-(5-phospho-beta-D-ribosyl)-5'-AMP + H2O = 1-(5-phospho-beta-D-ribosyl)-5-[(5-phospho-beta-D-ribosylamino)methylideneamino]imidazole-4-carboxamide [RHEA:20049]
  1-(5-phospho-beta-D-ribosyl)-ATP + H2O = 1-(5-phospho-beta-D-ribosyl)-5'-AMP + diphosphate + H(+) [RHEA:22828]
Step 4 of 9: 1-(5-phosphoribosyl)-5-[(5-phosphoribosylamino)methylideneamino]imidazole-4-carboxamide isomerase (EC 5.3.1.16). Genes: hisA (E4021_11360, A0A4S4NHZ9)
  1-(5-phospho-beta-D-ribosyl)-5-[(5-phospho-beta-D-ribosylamino)methylideneamino]imidazole-4-carboxamide = 5-[(5-phospho-1-deoxy-D-ribulos-1-ylimino)methylamino]-1-(5-phospho-beta-D-ribosyl)imidazole-4-carboxamide [RHEA:15469]
Step 5 of 9: imidazole glycerol-phosphate synthase (EC 4.3.2.10). Genes: hisF (E4021_13960, A0A4S4NDG0)
  5-[(5-phospho-1-deoxy-D-ribulos-1-ylimino)methylamino]-1-(5-phospho-beta-D-ribosyl)imidazole-4-carboxamide + L-glutamine = D-erythro-1-(imidazol-4-yl)glycerol 3-phosphate + 5-amino-1-(5-phospho-beta-D-ribosyl)imidazole-4-carboxamide + L-glutamate + H(+) [RHEA:24793]
Step 5 of 9: imidazole glycerol-phosphate synthase (EC 4.3.2.10); glutaminase (EC 3.5.1.2). Genes: hisH (E4021_14120, A0A4S4NFI0)
  5-[(5-phospho-1-deoxy-D-ribulos-1-ylimino)methylamino]-1-(5-phospho-beta-D-ribosyl)imidazole-4-carboxamide + L-glutamine = D-erythro-1-(imidazol-4-yl)glycerol 3-phosphate + 5-amino-1-(5-phospho-beta-D-ribosyl)imidazole-4-carboxamide + L-glutamate + H(+) [RHEA:24793]
  L-glutamine + H2O = L-glutamate + NH4(+) [RHEA:15889]
Step 6 of 9: imidazoleglycerol-phosphate dehydratase (EC 4.2.1.19); histidinol-phosphatase (EC 3.1.3.15). Genes: hisB (E4021_12030, A0A4S4NM83)
  D-erythro-1-(imidazol-4-yl)glycerol 3-phosphate = 3-(imidazol-4-yl)-2-oxopropyl phosphate + H2O [RHEA:11040]
  L-histidinol phosphate + H2O = L-histidinol + phosphate [RHEA:14465]
Step 7 of 9: histidinol-phosphate transaminase (EC 2.6.1.9). Genes: hisC (E4021_12035, A0A4S4NIB8)
  L-histidinol phosphate + 2-oxoglutarate = 3-(imidazol-4-yl)-2-oxopropyl phosphate + L-glutamate [RHEA:23744]
Step 8 of 9: histidinol-phosphatase (EC 3.1.3.15). Genes: E4021_17025 (A0A4S4N955)
  L-histidinol phosphate + H2O = L-histidinol + phosphate [RHEA:14465]
Step 9 of 9: histidinol dehydrogenase (EC 1.1.1.23). Genes: hisD (E4021_12045, A0A4S4NIA1)
  L-histidinol + 2 NAD(+) + H2O = L-histidine + 2 NADH + 3 H(+) [RHEA:20641]
